Organism: Solanum lycopersicum
Source: MapMan bin assignment (PLAZA 5.0)

Genes assigned to this bin (1):
- LOC101251215 (signal recognition particle 54 kDa protein, chloroplastic)

MapMan bin: Protein translocation > chloroplast > thylakoid membrane SRP insertion system > SRP43-SRP54 transit complex > component cpSRP54
Identifier: 23.1.7.3.2
Parent bin: Protein translocation > chloroplast > thylakoid membrane SRP insertion system > SRP43-SRP54 transit complex
